Organism: Thermodesulfatator indicus DSM 15286, genome GCF_000217795.1 (Thermodesulfobacteriota); 8 of 12 orthologous groups of one pathway present.

- ribA, GTP cyclohydrolase II (COG0807; EC 3.5.4.25): THEIN_RS09570 (WP_013908471.1, 403 aa)
  GTP + 4 H2O = 2,5-diamino-6-hydroxy-4-(5-phosphoribosylamino)-pyrimidine + formate + 2 phosphate + 3 H(+)
- ArfB, 2-amino-5-formylamino-6-ribosylaminopyrimidin-4-one 5'-monophosphate deformylase (COG1402; EC 3.5.1.102): THEIN_RS07360 (WP_013908050.1, 242 aa)
  2-amino-5-formylamino-6-(5-phospho-D-ribosylamino)pyrimidin-4(3H)-one + H2O = 2,5-diamino-6-(1-D-ribosylamino)pyrimidin-4(3H)-one 5'-phosphate + formate + H(+)
- RibD1, Diaminohydroxyphosphoribosylaminopyrimidine deaminase (COG0117; EC 3.5.4.26): THEIN_RS02905 (WP_013907203.1, 369 aa)
  2,5-diamino-6-hydroxy-4-(5-phosphoribosylamino)-pyrimidine + H2O + H(+) = 5-amino-6-(5-phospho-D-ribosylamino)uracil + NH4(+)
- RibD2, 5-amino-6-(5-phosphoribosylamino)uracil reductase (COG1985; EC 1.1.1.193): THEIN_RS02905 (WP_013907203.1, 369 aa)
  5-amino-6-(5-phospho-D-ribitylamino)uracil + NADP(+) = 5-amino-6-(5-phospho-D-ribosylamino)uracil + NADPH + H(+)
- RibB, 3,4-dihydroxy-2-butanone 4-phosphate synthase (COG0108; EC 4.1.99.12): THEIN_RS09570 (WP_013908471.1, 403 aa)
  D-ribulose 5-phosphate = (2S)-2-hydroxy-3-oxobutyl phosphate + formate + H(+)
- RibE, 6,7-dimethyl-8-ribityllumazine synthase (COG0054; EC 2.5.1.78): THEIN_RS09575 (WP_013908472.1, 156 aa)
  (2S)-2-hydroxy-3-oxobutyl phosphate + 5-amino-6-(D-ribitylamino)uracil = 6,7-dimethyl-8-(1-D-ribityl)lumazine + phosphate + 2 H2O + H(+)
- RibC, Riboflavin synthase (COG0307; EC 2.5.1.9): THEIN_RS02005 (WP_013907025.1, 215 aa)
  2 6,7-dimethyl-8-(1-D-ribityl)lumazine + H(+) = 5-amino-6-(D-ribitylamino)uracil + riboflavin
- RibF1, FAD synthase (COG0196; EC 2.7.7.2): THEIN_RS05420 (WP_013907679.1, 310 aa)
  FMN + ATP + H(+) = FAD + diphosphate
Not found in this genome: gch3 (COG2429), RibCA (COG1731), RifK (COG1339), RibL (COG0615)

Pathway or system: Riboflavin/FAD biosynthesis.
